NAD(+) biosynthesis in Paenibacillus larvae subsp. larvae DSM 25430

Class: Cofactor biosynthesis. Proteins placed by automatic annotation (unreviewed entries).

Sub-pathway: nicotinate D-ribonucleotide from nicotinate
Step 1 of 1: nicotinate phosphoribosyltransferase (EC 6.3.4.21). Genes: pncB (ERIC2_c09680, V9W4E4)
  5-phospho-alpha-D-ribose 1-diphosphate + nicotinate + ATP + H2O = nicotinate beta-D-ribonucleotide + ADP + phosphate + diphosphate [RHEA:36163]

Sub-pathway: quinolinate from iminoaspartate
Step 1 of 1: quinolinate synthase (EC 2.5.1.72). Genes: nadA (ERIC2_c39560, V9W9A3)
  iminosuccinate + dihydroxyacetone phosphate = quinolinate + phosphate + 2 H2O + H(+) [RHEA:25888]

Sub-pathway: nicotinate D-ribonucleotide from quinolinate
Step 1 of 1: nicotinate-nucleotide diphosphorylase (carboxylating) (EC 2.4.2.19). Genes: nadC (ERIC2_c39540, V9WD20)
  nicotinate beta-D-ribonucleotide + CO2 + diphosphate = quinolinate + 5-phospho-alpha-D-ribose 1-diphosphate + 2 H(+) [RHEA:12733]

Sub-pathway: deamido-NAD(+) from nicotinate D-ribonucleotide
Step 1 of 1: nicotinate-nucleotide adenylyltransferase (EC 2.7.7.18). Genes: nadD (ERIC2_c10270, V9W4J9)
  nicotinate beta-D-ribonucleotide + ATP + H(+) = deamido-NAD(+) + diphosphate [RHEA:22860]

Sub-pathway: NAD(+) from deamido-NAD(+) (ammonia route)
Step 1 of 1: NAD(+) synthase (EC 6.3.1.5). Genes: nadE (ERIC2_c06440, V9W0J6)
  deamido-NAD(+) + NH4(+) + ATP = AMP + diphosphate + NAD(+) + H(+) [RHEA:21188]
